Heme A biosynthesis in Roseovarius pacificus

Class: Porphyrin-containing compound metabolism. Proteins placed by automatic annotation (unreviewed entries).

Sub-pathway: heme A from heme O
Step 1 of 1: heme a synthase (EC 1.17.99.9). Genes: ctaA (SAMN05444398_101171, A0A1M6WWA7)
  Fe(II)-heme o + 2 A + H2O = Fe(II)-heme a + 2 AH2 [RHEA:63388]
